Ascochyta lentis P9424
======================

Carbohydrate-active enzymes of this genome, by CAZy family (locus or protein name [GenBank protein]).
Taxonomy ID: 205686
Lineage: cellular organisms; Eukaryota; Opisthokonta; Fungi; Dikarya; Ascomycota; saccharomyceta; Pezizomycotina; leotiomyceta; dothideomyceta; Dothideomycetes; Pleosporomycetidae; Pleosporales; Pleosporineae; Didymellaceae; Ascochyta
Glycoside Hydrolases (GH) in 283 proteins; GlycosylTransferases (GT) in 97 proteins; Polysaccharide Lyases (PL) in 35 proteins; Carbohydrate Esterases (CE) in 43 proteins; Auxiliary Activitys (AA) in 97 proteins; Carbohydrate-Binding Modules (CBM) in 54 proteins

GH1
  M3J09_012093 [XPT02990.1]
  M3J09_011767 [XPT02655.1]
  M3J09_009480 [XPT00324.1]
  M3J09_012611 [XPT03519.1]
GH2
  M3J09_000008 [XPS90568.1]
  M3J09_004762 [XPS95472.1]
  M3J09_007842 [XPS98644.1]
  M3J09_007842 [XPS98644.1]
  M3J09_012763 [XPT03676.1]
  M3J09_008660 [XPS99485.1]
  M3J09_003843 (fragment) [XPS94532.1]
  M3J09_011113 [XPT01990.1]
GH3
  M3J09_005822 [XPS96558.1]
  M3J09_013605 [XPT04529.1]
  M3J09_013138 [XPT04054.1]
  M3J09_003644 [XPS94323.1]
  M3J09_005445 [XPS96168.1]
  M3J09_005395 [XPS96118.1]
  M3J09_002836 [XPS93490.1]
  M3J09_002746 [XPS93389.1]
  M3J09_011370 [XPT02249.1]
  M3J09_010764 [XPT01634.1]
  M3J09_004249 [XPS94951.1]
  M3J09_001127 [XPS91717.1]
  M3J09_004684 [XPS95393.1]
  M3J09_004173 [XPS94874.1]
  M3J09_009467 [XPT00311.1]
GH5
  M3J09_011749 [XPT02637.1]
  M3J09_013434 [XPT04355.1]
  M3J09_010145 [XPT01000.1]
  M3J09_013738 [XPT04662.1]
  M3J09_005411 [XPS96134.1]
  M3J09_011338 [XPT02217.1]
  M3J09_008084 [XPS98892.1]
  M3J09_002484 [XPS93113.1]
  M3J09_002826 [XPS93480.1]
  M3J09_004048 [XPS94744.1]
  M3J09_004048 [XPS94744.1]
  M3J09_004562 [XPS95271.1]
  M3J09_004562 [XPS95271.1]
  M3J09_006760 [XPS97534.1]
  M3J09_006760 [XPS97534.1]
  M3J09_006606 [XPS97374.1]
  M3J09_006606 [XPS97374.1]
  M3J09_013274 [XPT04193.1]
  M3J09_010033 [XPT00885.1]
  M3J09_000623 [XPS91201.1]
  M3J09_001836 [XPS92441.1]
  M3J09_001955 [XPS92568.1]
  M3J09_003856 (fragment) [XPS94545.1]
  M3J09_006597 (fragment) [XPS97363.1]
  M3J09_013700 [XPT04624.1]
GH6
  M3J09_000418 (fragment) [XPS90993.1]
  M3J09_008594 [XPS99417.1]
  M3J09_009938 [XPT00788.1]
  M3J09_000417 (fragment) [XPS90992.1]
GH7
  M3J09_012626 [XPT03535.1]
  M3J09_010325 [XPT01184.1]
  M3J09_008756 [XPS99583.1]
GH10
  M3J09_013105 [XPT04021.1]
  M3J09_012126 [XPT03023.1]
  M3J09_012163 [XPT03060.1]
GH11
  M3J09_008659 [XPS99484.1]
  M3J09_012351 [XPT03253.1]
  M3J09_013748 [XPT04672.1]
GH12
  M3J09_005162 [XPS95882.1]
  M3J09_007621 (fragment) [XPS98416.1]
GH13
  M3J09_009121 [XPS99956.1]
  M3J09_007730 [XPS98526.1]
  M3J09_011439 [XPT02319.1]
  M3J09_007980 [XPS98786.1]
  M3J09_002109 (fragment) [XPS92727.1]
  M3J09_005455 [XPS96182.1]
GH13+CBM20
  M3J09_010506 [XPT01370.1]
GH13+GH133
  M3J09_011365 [XPT02244.1]
GH15
  M3J09_006365 (fragment) [XPS97125.1]
  M3J09_006365 (fragment) [XPS97125.1]
  M3J09_008650 [XPS99475.1]
GH15+CBM20
  M3J09_008416 [XPS99237.1]
GH16
  M3J09_003760 (fragment) [XPS94448.1]
  M3J09_005268 [XPS95988.1]
  M3J09_006846 [XPS97620.1]
  M3J09_007360 [XPS98148.1]
  M3J09_002572 [XPS93210.1]
  M3J09_011746 [XPT02634.1]
  M3J09_011746 [XPT02634.1]
  M3J09_010574 [XPT01439.1]
  M3J09_011864 [XPT02754.1]
  M3J09_002355 [XPS92980.1]
  M3J09_003534 [XPS94210.1]
  M3J09_004420 [XPS95127.1]
  M3J09_005033 [XPS95749.1]
  M3J09_006607 [XPS97375.1]
  M3J09_004460 [XPS95167.1]
  M3J09_005512 [XPS96240.1]
GH17
  M3J09_006818 [XPS97592.1]
  M3J09_012170 [XPT03067.1]
  M3J09_007109 [XPS97891.1]
  M3J09_008636 [XPS99461.1]
  M3J09_008636 [XPS99461.1]
  M3J09_000589 [XPS91167.1]
  M3J09_000589 [XPS91167.1]
  M3J09_003930 [XPS94620.1]
  M3J09_003930 [XPS94620.1]
  M3J09_000083 [XPS90645.1]
  M3J09_002710 [XPS93353.1]
GH18
  M3J09_012135 (fragment) [XPT03032.1]
  M3J09_003411 [XPS94085.1]
  M3J09_005118 [XPS95837.1]
  M3J09_005118 [XPS95837.1]
  M3J09_000703 [XPS91282.1]
  M3J09_000703 [XPS91282.1]
  M3J09_012407 [XPT03313.1]
  M3J09_012407 [XPT03313.1]
  M3J09_008465 [XPS99286.1]
  M3J09_003280 [XPS93954.1]
  M3J09_002672 [XPS93314.1]
  M3J09_007963 (fragment) [XPS98769.1]
GH18+CBM18
  M3J09_001082 [XPS91669.1]
GH20
  M3J09_010724 [XPT01592.1]
  M3J09_001302 [XPS91893.1]
  M3J09_000674 [XPS91253.1]
GH27
  M3J09_007915 (fragment) [XPS98719.1]
  M3J09_000694 [XPS91273.1]
  M3J09_007916 (fragment) [XPS98720.1]
  M3J09_005828 [XPS96564.1]
GH27+CBM35
  M3J09_011068 [XPT01944.1]
  M3J09_011068 [XPT01944.1]
GH27+CBMnc
  M3J09_002017 [XPS92631.1]
GH28
  M3J09_000792 [XPS91374.1]
  M3J09_009205 [XPT00043.1]
  M3J09_013746 [XPT04670.1]
  M3J09_001198 [XPS91789.1]
  M3J09_012822 [XPT03736.1]
  M3J09_013215 [XPT04134.1]
  M3J09_013215 [XPT04134.1]
  M3J09_007341 [XPS98128.1]
  M3J09_005316 [XPS96038.1]
  M3J09_005246 [XPS95966.1]
  M3J09_012777 [XPT03690.1]
GH31
  M3J09_002431 (fragment) [XPS93058.1]
  M3J09_000503 [XPS91079.1]
  M3J09_010918 [XPT01789.1]
  M3J09_010918 [XPT01789.1]
  M3J09_008494 [XPS99316.1]
  M3J09_008494 [XPS99316.1]
  M3J09_010342 [XPT01201.1]
  M3J09_012879 [XPT03793.1]
  M3J09_012472 [XPT03378.1]
  M3J09_011822 [XPT02710.1]
  M3J09_001992 [XPS92606.1]
GH32
  M3J09_008610 [XPS99433.1]
  M3J09_000980 [XPS91564.1]
  M3J09_012857 [XPT03771.1]
GH35
  M3J09_003890 [XPS94580.1]
  M3J09_007935 [XPS98740.1]
  M3J09_004102 [XPS94799.1]
  M3J09_006993 [XPS97772.1]
  M3J09_000402 [XPS90976.1]
GH36
  M3J09_013319 [XPT04238.1]
  M3J09_003441 [XPS94116.1]
GH37
  M3J09_005007 [XPS95722.1]
  M3J09_009218 (fragment) [XPT00056.1]
GH38
  M3J09_003142 [XPS93809.1]
GH43
  M3J09_005631 [XPS96361.1]
  M3J09_001431 [XPS92025.1]
  M3J09_009213 (fragment) [XPT00051.1]
  M3J09_004214 (fragment) [XPS94916.1]
  M3J09_012664 [XPT03573.1]
  M3J09_012664 [XPT03573.1]
  M3J09_003306 [XPS93980.1]
  M3J09_003306 [XPS93980.1]
  M3J09_013469 [XPT04390.1]
  M3J09_008303 [XPS99121.1]
  M3J09_006855 [XPS97629.1]
  M3J09_006304 [XPS97064.1]
  M3J09_013751 [XPT04675.1]
  M3J09_010594 [XPT01459.1]
GH43+CBM35
  M3J09_011789 [XPT02677.1]
  M3J09_011601 [XPT02484.1]
GH43+CBM91
  M3J09_002272 [XPS92896.1]
  M3J09_001129 [XPS91719.1]
  M3J09_001129 [XPS91719.1]
  M3J09_003349 [XPS94023.1]
GH43+CBMnc
  M3J09_009481 (fragment) [XPT00325.1]
  M3J09_009481 (fragment) [XPT00325.1]
GH43+GH43
  M3J09_005260 [XPS95980.1]
GH45
  M3J09_011957 [XPT02851.1]
  M3J09_004636 [XPS95345.1]
GH47
  M3J09_013726 [XPT04650.1]
  M3J09_012503 [XPT03410.1]
  M3J09_009325 (fragment) [XPT00167.1]
  M3J09_011150 [XPT02027.1]
  M3J09_011150 [XPT02027.1]
  M3J09_000924 [XPS91508.1]
  M3J09_000924 [XPS91508.1]
  M3J09_000521 [XPS91098.1]
  M3J09_000521 [XPS91098.1]
  M3J09_001069 [XPS91655.1]
  M3J09_001069 [XPS91655.1]
  M3J09_001554 [XPS92148.1]
  M3J09_013116 [XPT04032.1]
  M3J09_009516 [XPT00361.1]
  M3J09_007110 [XPS97892.1]
GH51
  M3J09_005106 [XPS95825.1]
  M3J09_010510 [XPT01374.1]
GH53
  M3J09_013166 [XPT04083.1]
GH54+CBM42
  M3J09_006854 (fragment) [XPS97628.1]
GH55
  M3J09_000312 [XPS90882.1]
  M3J09_000312 [XPS90882.1]
  M3J09_005836 [XPS96572.1]
  M3J09_005836 [XPS96572.1]
  M3J09_007876 [XPS98680.1]
GH62
  M3J09_004676 [XPS95385.1]
  M3J09_008887 [XPS99717.1]
GH63
  M3J09_000332 [XPS90903.1]
  M3J09_009918 [XPT00768.1]
GH64
  M3J09_008042 [XPS98848.1]
  M3J09_008042 [XPS98848.1]
  M3J09_008220 [XPS99036.1]
  M3J09_011996 [XPT02892.1]
GH65+CBMnc
  M3J09_005190 [XPS95910.1]
GH71
  M3J09_010188 [XPT01045.1]
  M3J09_010188 [XPT01045.1]
  M3J09_011529 [XPT02410.1]
  M3J09_010202 (fragment) [XPT01060.1]
GH72
  M3J09_006010 [XPS96753.1]
  M3J09_010681 [XPT01549.1]
  M3J09_000525 (fragment) [XPS91102.1]
  M3J09_012770 [XPT03683.1]
  M3J09_008967 [XPS99797.1]
  M3J09_004765 [XPS95475.1]
GH72+CBM43
  M3J09_000831 [XPS91413.1]
  M3J09_008860 [XPS99689.1]
  M3J09_008860 [XPS99689.1]
GH76
  M3J09_004492 [XPS95201.1]
  M3J09_010888 [XPT01759.1]
  M3J09_001060 [XPS91646.1]
  M3J09_001606 [XPS92201.1]
  M3J09_007534 [XPS98327.1]
  M3J09_001243 [XPS91834.1]
  M3J09_001243 [XPS91834.1]
  M3J09_013692 [XPT04616.1]
  M3J09_004073 [XPS94770.1]
GH78
  M3J09_001814 (fragment) [XPS92419.1]
  M3J09_010259 [XPT01118.1]
  M3J09_012926 [XPT03840.1]
  M3J09_008593 [XPS99416.1]
  M3J09_011074 [XPT01950.1]
  M3J09_001813 (fragment) [XPS92418.1]
  M3J09_001813 (fragment) [XPS92418.1]
  M3J09_002278 [XPS92902.1]
  M3J09_002278 [XPS92902.1]
  M3J09_005070 [XPS95788.1]
  M3J09_005070 [XPS95788.1]
  M3J09_012862 [XPT03776.1]
  M3J09_002414 [XPS93041.1]
GH79
  M3J09_003219 [XPS93892.1]
  M3J09_003219 [XPS93892.1]
  M3J09_013302 (fragment) [XPT04221.1]
  M3J09_008990 [XPS99822.1]
  M3J09_013301 (fragment) [XPT04220.1]
GH81
  M3J09_002003 (fragment) [XPS92617.1]
  M3J09_008024 [XPS98830.1]
  M3J09_002002 (fragment) [XPS92616.1]
GH85
  M3J09_000386 [XPS90960.1]
GH88
  M3J09_001954 [XPS92567.1]
GH89
  M3J09_009245 [XPT00084.1]
GH92
  M3J09_005264 [XPS95984.1]
  M3J09_001035 (fragment) [XPS91620.1]
  M3J09_012816 [XPT03730.1]
  M3J09_001036 (fragment) [XPS91621.1]
  M3J09_013020 [XPT03934.1]
  M3J09_003652 [XPS94331.1]
GH93
  M3J09_013649 [XPT04573.1]
GH94
  M3J09_010050 [XPT00902.1]
GH95
  M3J09_005167 [XPS95887.1]
  M3J09_005167 [XPS95887.1]
  M3J09_011764 (fragment) [XPT02652.1]
  M3J09_011764 (fragment) [XPT02652.1]
GH105
  M3J09_007944 [XPS98750.1]
  M3J09_007044 [XPS97824.1]
  M3J09_002343 (fragment) [XPS92968.1]
  M3J09_003529 [XPS94205.1]
  M3J09_004846 [XPS95560.1]
GH115
  M3J09_013600 [XPT04524.1]
GH125
  M3J09_007593 [XPS98388.1]
  M3J09_007593 [XPS98388.1]
  M3J09_008709 [XPS99536.1]
  M3J09_006374 [XPS97134.1]
GH128
  M3J09_003061 [XPS93718.1]
  M3J09_007837 [XPS98639.1]
  M3J09_006602 [XPS97368.1]
  M3J09_006602 [XPS97368.1]
  M3J09_008028 [XPS98834.1]
  M3J09_003934 [XPS94624.1]
GH131
  M3J09_006197 [XPS96950.1]
  M3J09_006780 [XPS97554.1]
GH132
  M3J09_010929 [XPT01801.1]
GH135
  M3J09_010249 [XPT01108.1]
  M3J09_010249 [XPT01108.1]
  M3J09_009008 [XPS99840.1]
  M3J09_009008 [XPS99840.1]
GH142
  M3J09_001037 [XPS91622.1]
GH152
  M3J09_007843 [XPS98645.1]
GH154
  M3J09_001953 [XPS92566.1]
  M3J09_009550 [XPT00397.1]
  M3J09_003733 [XPS94419.1]
  M3J09_003733 [XPS94419.1]
GHnc
  M3J09_004481 [XPS95189.1]
  M3J09_002953 (fragment) [XPS93610.1]
  M3J09_010262 [XPT01121.1]
  M3J09_006556 [XPS97321.1]
  M3J09_010078 [XPT00931.1]
  M3J09_006714 [XPS97486.1]
  M3J09_010757 [XPT01627.1]
  M3J09_013462 [XPT04383.1]
  M3J09_009255 (fragment) [XPT00097.1]
GT1
  M3J09_007853 [XPS98656.1]
  M3J09_013311 [XPT04230.1]
  M3J09_002162 [XPS92783.1]
  M3J09_001835 (fragment) [XPS92440.1]
  M3J09_008731 [XPS99558.1]
  M3J09_008731 [XPS99558.1]
  M3J09_009362 [XPT00206.1]
  M3J09_009362 [XPT00206.1]
  M3J09_011788 [XPT02676.1]
  M3J09_011788 [XPT02676.1]
  M3J09_006308 [XPS97068.1]
  M3J09_006308 [XPS97068.1]
  M3J09_009958 [XPT00808.1]
  M3J09_008911 [XPS99741.1]
GT2
  M3J09_010457 [XPT01319.1]
  M3J09_003587 [XPS94264.1]
  M3J09_010461 [XPT01323.1]
  M3J09_010461 [XPT01323.1]
  M3J09_010455 [XPT01317.1]
  M3J09_011477 [XPT02358.1]
  M3J09_004851 [XPS95565.1]
  M3J09_009602 [XPT00449.1]
  M3J09_000992 [XPS91576.1]
  M3J09_001963 [XPS92576.1]
  M3J09_012431 [XPT03337.1]
  M3J09_005727 [XPS96459.1]
  M3J09_002850 [XPS93504.1]
  M3J09_011916 [XPT02807.1]
GT3
  M3J09_012791 [XPT03705.1]
GT4
  M3J09_009051 [XPS99883.1]
  M3J09_008131 [XPS98944.1]
  M3J09_007687 [XPS98483.1]
  M3J09_010122 [XPT00975.1]
  M3J09_010122 [XPT00975.1]
GT8
  M3J09_013164 [XPT04081.1]
  M3J09_000673 [XPS91252.1]
  M3J09_013511 (fragment) [XPT04433.1]
  M3J09_013680 (fragment) [XPT04604.1]
  M3J09_013680 (fragment) [XPT04604.1]
  M3J09_010705 [XPT01573.1]
  M3J09_010705 [XPT01573.1]
  M3J09_001234 [XPS91825.1]
  M3J09_008295 [XPS99113.1]
GT15
  M3J09_012671 [XPT03580.1]
  M3J09_004312 [XPS95016.1]
  M3J09_010901 [XPT01772.1]
  M3J09_008873 [XPS99703.1]
GT20
  M3J09_006393 [XPS97153.1]
  M3J09_006732 [XPS97505.1]
  M3J09_011550 [XPT02431.1]
GT21
  M3J09_012797 [XPT03711.1]
GT22
  M3J09_008512 [XPS99334.1]
  M3J09_006498 [XPS97263.1]
  M3J09_009731 [XPT00580.1]
  M3J09_002555 [XPS93192.1]
GT24
  M3J09_006212 [XPS96965.1]
GT31
  M3J09_009081 [XPS99914.1]
GT32
  M3J09_001139 [XPS91730.1]
  M3J09_010164 [XPT01020.1]
  M3J09_010164 [XPT01020.1]
  M3J09_001236 [XPS91827.1]
  M3J09_008405 [XPS99226.1]
GT33
  M3J09_008079 [XPS98887.1]
  M3J09_008079 [XPS98887.1]
GT34
  M3J09_004386 [XPS95093.1]
  M3J09_003833 [XPS94522.1]
  M3J09_002972 [XPS93629.1]
  M3J09_002863 [XPS93517.1]
GT35
  M3J09_010553 [XPT01418.1]
GT39
  M3J09_002724 [XPS93367.1]
  M3J09_003610 [XPS94288.1]
  M3J09_000273 [XPS90841.1]
GT41
  M3J09_010475 (fragment) [XPT01339.1]
GT48
  M3J09_000832 [XPS91414.1]
GT50
  M3J09_003491 [XPS94166.1]
GT57
  M3J09_012506 [XPT03413.1]
  M3J09_012508 (fragment) [XPT03415.1]
  M3J09_002948 [XPS93605.1]
GT58
  M3J09_008979 [XPS99811.1]
GT59
  M3J09_009719 [XPT00568.1]
GT62
  M3J09_008969 [XPS99799.1]
  M3J09_010082 [XPT00935.1]
  M3J09_010941 [XPT01813.1]
GT66
  M3J09_002824 [XPS93478.1]
GT69
  M3J09_003578 [XPS94255.1]
  M3J09_000490 (fragment) [XPS91066.1]
  M3J09_000490 (fragment) [XPS91066.1]
  M3J09_012527 [XPT03434.1]
  M3J09_012527 [XPT03434.1]
  M3J09_000491 (fragment) [XPS91067.1]
GT71
  M3J09_012796 [XPT03710.1]
GT76
  M3J09_001641 [XPS92238.1]
GT90
  M3J09_009358 [XPT00202.1]
  M3J09_009358 [XPT00202.1]
  M3J09_013097 [XPT04013.1]
GTnc
  M3J09_001941 [XPS92554.1]
  M3J09_001218 [XPS91809.1]
  M3J09_010758 [XPT01628.1]
  M3J09_003014 (fragment) [XPS93671.1]
  M3J09_004975 [XPS95690.1]
  M3J09_004459 [XPS95166.1]
  M3J09_010909 [XPT01780.1]
  M3J09_005151 [XPS95870.1]
  M3J09_011863 [XPT02753.1]
  M3J09_012197 [XPT03095.1]
  M3J09_012793 [XPT03707.1]
  M3J09_011854 [XPT02744.1]
  M3J09_003949 [XPS94640.1]
  M3J09_009156 [XPS99993.1]
  M3J09_007679 (fragment) [XPS98475.1]
PL1
  M3J09_010130 [XPT00983.1]
  M3J09_013760 [XPT04684.1]
  M3J09_008910 [XPS99740.1]
  M3J09_010140 [XPT00995.1]
  M3J09_009972 [XPT00822.1]
  M3J09_010590 [XPT01455.1]
  M3J09_010590 [XPT01455.1]
  M3J09_004793 [XPS95504.1]
  M3J09_002844 [XPS93498.1]
  M3J09_013055 [XPT03970.1]
  M3J09_000461 [XPS91037.1]
  M3J09_005660 [XPS96391.1]
  M3J09_009363 [XPT00207.1]
  M3J09_000358 [XPS90929.1]
PL1+CBM1
  M3J09_000050 [XPS90612.1]
PL3
  M3J09_006334 [XPS97094.1]
  M3J09_007388 [XPS98177.1]
  M3J09_007388 [XPS98177.1]
  M3J09_001020 [XPS91604.1]
  M3J09_001860 [XPS92469.1]
  M3J09_001936 [XPS92548.1]
  M3J09_005241 [XPS95961.1]
  M3J09_005226 [XPS95946.1]
  M3J09_001192 [XPS91783.1]
  M3J09_004944 [XPS95659.1]
PL3+CBM1
  M3J09_009061 [XPS99893.1]
PL4
  M3J09_004932 [XPS95647.1]
  M3J09_003598 [XPS94275.1]
  M3J09_003598 [XPS94275.1]
  M3J09_001419 [XPS92012.1]
  M3J09_001419 [XPS92012.1]
  M3J09_001262 [XPS91853.1]
  M3J09_011373 [XPT02252.1]
  M3J09_004501 [XPS95210.1]
PL9
  M3J09_013181 [XPT04098.1]
  M3J09_007267 (fragment) [XPS98053.1]
  M3J09_007268 (fragment) [XPS98054.1]
PL26
  M3J09_013180 [XPT04097.1]
  M3J09_013180 [XPT04097.1]
PL42
  M3J09_012958 [XPT03872.1]
CE1
  M3J09_012847 [XPT03761.1]
  M3J09_012847 [XPT03761.1]
  M3J09_007581 [XPS98376.1]
  M3J09_007581 [XPS98376.1]
  M3J09_002077 [XPS92694.1]
  M3J09_008255 [XPS99072.1]
  M3J09_012127 [XPT03024.1]
CE2
  M3J09_005187 [XPS95907.1]
CE3
  M3J09_008826 [XPS99654.1]
CE4
  M3J09_009746 [XPT00595.1]
  M3J09_009746 [XPT00595.1]
  M3J09_002938 [XPS93595.1]
  M3J09_002938 [XPS93595.1]
  M3J09_004828 [XPS95540.1]
CE5
  M3J09_013592 [XPT04516.1]
  M3J09_011603 [XPT02486.1]
  M3J09_009211 [XPT00049.1]
  M3J09_004188 [XPS94890.1]
  M3J09_003149 [XPS93817.1]
  M3J09_007881 [XPS98685.1]
  M3J09_007881 [XPS98685.1]
  M3J09_005196 [XPS95916.1]
  M3J09_005196 [XPS95916.1]
  M3J09_003244 [XPS93918.1]
  M3J09_003244 [XPS93918.1]
  M3J09_004163 [XPS94864.1]
  M3J09_013357 [XPT04276.1]
  M3J09_000489 [XPS91065.1]
  M3J09_005027 [XPS95743.1]
CE8
  M3J09_013735 [XPT04659.1]
  M3J09_009366 [XPT00210.1]
  M3J09_007498 [XPS98290.1]
  M3J09_010009 [XPT00861.1]
CE8+CE8+CE8+CE8
  M3J09_012916 [XPT03830.1]
CE9
  M3J09_005823 [XPS96559.1]
  M3J09_005823 [XPS96559.1]
  M3J09_004526 [XPS95235.1]
CE12
  M3J09_006762 [XPS97536.1]
  M3J09_000807 [XPS91389.1]
  M3J09_000807 [XPS91389.1]
  M3J09_007697 [XPS98493.1]
  M3J09_007697 [XPS98493.1]
  M3J09_005737 [XPS96469.1]
  M3J09_009153 [XPS99988.1]
CE15
  M3J09_008198 [XPS99013.1]
CE16
  M3J09_009432 [XPT00276.1]
  M3J09_001449 [XPS92043.1]
CEnc
  M3J09_012919 [XPT03833.1]
  M3J09_012919 [XPT03833.1]
  M3J09_004314 [XPS95018.1]
AA1
  M3J09_000513 (fragment) [XPS91089.1]
  M3J09_006210 [XPS96963.1]
  M3J09_000512 (fragment) [XPS91088.1]
  M3J09_006815 [XPS97589.1]
  M3J09_006815 [XPS97589.1]
  M3J09_007429 [XPS98218.1]
  M3J09_007429 [XPS98218.1]
  M3J09_007753 [XPS98551.1]
  M3J09_007753 [XPS98551.1]
  M3J09_005139 [XPS95858.1]
  M3J09_007208 [XPS97992.1]
  M3J09_013532 [XPT04454.1]
  M3J09_007703 [XPS98499.1]
  M3J09_003588 [XPS94265.1]
AA2
  M3J09_005588 (fragment) [XPS96318.1]
  M3J09_000983 [XPS91567.1]
  M3J09_000983 [XPS91567.1]
  M3J09_000406 [XPS90980.1]
  M3J09_009955 [XPT00805.1]
  M3J09_002365 [XPS92990.1]
  M3J09_013131 [XPT04047.1]
AA3
  M3J09_013014 [XPT03928.1]
  M3J09_003207 [XPS93876.1]
  M3J09_006626 [XPS97395.1]
  M3J09_013681 [XPT04605.1]
  M3J09_007897 [XPS98701.1]
  M3J09_001926 [XPS92538.1]
  M3J09_009646 [XPT00495.1]
  M3J09_005580 [XPS96310.1]
  M3J09_010438 [XPT01299.1]
  M3J09_009840 [XPT00689.1]
  M3J09_013518 [XPT04440.1]
  M3J09_000048 [XPS90610.1]
  M3J09_010618 [XPT01483.1]
  M3J09_003996 (fragment) [XPS94687.1]
  M3J09_002229 [XPS92852.1]
  M3J09_012870 [XPT03784.1]
  M3J09_012110 [XPT03007.1]
  M3J09_012110 [XPT03007.1]
  M3J09_012922 [XPT03836.1]
  M3J09_012922 [XPT03836.1]
  M3J09_010247 [XPT01106.1]
  M3J09_010247 [XPT01106.1]
  M3J09_012752 [XPT03664.1]
  M3J09_012752 [XPT03664.1]
  M3J09_001691 [XPS92292.1]
  M3J09_001111 [XPS91700.1]
  M3J09_013529 [XPT04451.1]
  M3J09_013544 [XPT04466.1]
  M3J09_013778 [XPT04702.1]
  M3J09_009547 [XPT00394.1]
  M3J09_001404 [XPS91997.1]
  M3J09_009163 [XPT00001.1]
  M3J09_005489 [XPS96216.1]
  M3J09_008716 [XPS99543.1]
AA5
  M3J09_010008 [XPT00860.1]
  M3J09_005450 (fragment) [XPS96177.1]
  M3J09_005451 (fragment) [XPS96178.1]
  M3J09_005225 [XPS95945.1]
AA6
  M3J09_002848 [XPS93502.1]
AA7
  M3J09_007102 [XPS97884.1]
  M3J09_009613 [XPT00460.1]
  M3J09_009613 [XPT00460.1]
  M3J09_012856 [XPT03770.1]
AA8+AA3
  M3J09_012700 [XPT03611.1]
  M3J09_004002 [XPS94693.1]
  M3J09_004002 [XPS94693.1]
AA8+AA3+CBM1
  M3J09_005147 [XPS95866.1]
AA9
  M3J09_005505 [XPS96233.1]
  M3J09_000474 [XPS91050.1]
  M3J09_002105 [XPS92723.1]
  M3J09_013303 [XPT04222.1]
  M3J09_003989 [XPS94680.1]
  M3J09_009618 [XPT00465.1]
  M3J09_013648 [XPT04572.1]
  M3J09_013648 [XPT04572.1]
  M3J09_002450 [XPS93079.1]
  M3J09_002450 [XPS93079.1]
  M3J09_006745 [XPS97518.1]
  M3J09_004023 [XPS94716.1]
  M3J09_013358 [XPT04277.1]
  M3J09_006804 [XPS97578.1]
  M3J09_012701 [XPT03612.1]
  M3J09_008735 [XPS99562.1]
  M3J09_000370 [XPS90944.1]
  M3J09_000773 [XPS91355.1]
  M3J09_003580 [XPS94257.1]
  M3J09_003475 [XPS94150.1]
  M3J09_004967 [XPS95682.1]
AA9+CBM1
  M3J09_000858 [XPS91440.1]
  M3J09_011647 [XPT02531.1]
  M3J09_013132 [XPT04048.1]
AA11
  M3J09_004113 [XPS94812.1]
  M3J09_007813 [XPS98615.1]
  M3J09_003696 [XPS94380.1]
  M3J09_007195 [XPS97979.1]
  M3J09_012642 [XPT03551.1]
AA12
  M3J09_007056 [XPS97836.1]
AA13+CBM20
  M3J09_010504 [XPT01368.1]
AA16
  M3J09_008696 [XPS99522.1]
  M3J09_008696 [XPS99522.1]
  M3J09_000368 [XPS90942.1]
AAnc
  M3J09_001137 [XPS91728.1]
  M3J09_013418 [XPT04339.1]
CBM1
  M3J09_004642 [XPS95351.1]
CBM1+GH10
  M3J09_011902 [XPT02793.1]
CBM1+GH5
  M3J09_005073 [XPS95791.1]
  M3J09_005073 [XPS95791.1]
CBM18
  M3J09_004685 [XPS95394.1]
  M3J09_005680 [XPS96411.1]
CBM18+CBM18+AA1
  M3J09_001937 [XPS92549.1]
CBM18+CBM18+AA7
  M3J09_000496 [XPS91072.1]
  M3J09_000496 [XPS91072.1]
CBM18+CBM18+CBM18
  M3J09_001764 [XPS92368.1]
  M3J09_004231 [XPS94933.1]
  M3J09_004231 [XPS94933.1]
CBM18+CBM18+CBM18+AA5
  M3J09_003454 [XPS94129.1]
  M3J09_003454 [XPS94129.1]
CBM18+CBM18+GH18
  M3J09_005124 [XPS95843.1]
CBM18+CE4
  M3J09_009054 [XPS99886.1]
  M3J09_009054 [XPS99886.1]
CBM18+CE4+CBM18+CBM18+CBM18
  M3J09_005806 [XPS96542.1]
  M3J09_005806 [XPS96542.1]
  M3J09_007354 [XPS98141.1]
  M3J09_007354 [XPS98141.1]
CBM18+CEnc
  M3J09_010762 [XPT01632.1]
CBM18+GH16
  M3J09_013732 [XPT04656.1]
CBM21
  M3J09_012181 [XPT03079.1]
  M3J09_012181 [XPT03079.1]
CBM35+GH26
  M3J09_009241 [XPT00080.1]
CBM48
  M3J09_004914 [XPS95629.1]
  M3J09_008408 [XPS99229.1]
CBM48+GH13
  M3J09_000302 [XPS90872.1]
  M3J09_000302 [XPS90872.1]
CBM50
  M3J09_012201 [XPT03099.1]
  M3J09_013023 [XPT03937.1]
  M3J09_009455 [XPT00299.1]
CBM50+CBM50
  M3J09_010199 [XPT01056.1]
CBM50+CBM50+CBM50
  M3J09_011655 [XPT02541.1]
  M3J09_005125 [XPS95844.1]
  M3J09_013442 [XPT04363.1]
CBM52+CBM52
  M3J09_010298 [XPT01157.1]
CBM63
  M3J09_008522 [XPS99344.1]
CBM91
  M3J09_006852 (fragment) [XPS97626.1]
CBMnc
  M3J09_000367 (fragment) [XPS90941.1]